AGORA2 Scardovia wiggsiae F0424: Alanine and aspartate metabolism
Organism: Scardovia wiggsiae F0424
3 reactions and 2 genes.

1. Alanine Racemase, EC 5.1.1.1
   L-alanine <-> D-alanine  (cytosol)
   Genes: HMPREF9156_RS0101785

2. D-alanine--D-alanine ligase (EC 6.3.2.4)
   2 D-alanine + ATP -> ADP + D-Alanyl-D-alanine + H+ + phosphate  (cytosol)

3. Aspartate Transaminase, EC 2.6.1.1
   2-Oxoglutarate + L-aspartate <-> L-glutamate + Oxaloacetate  (cytosol)
   Genes: HMPREF9156_RS0100725